One subsystem of EMBL GEMs Erwinia toletana DAPP PG 735, a genome-scale metabolic model of Erwinia toletana DAPP PG 735: 23 reactions and 42 genes.
The model file names no subsystems; reactions are grouped by the subsystem or pathway that their identifiers have in BiGG, VMH, KEGG or MetaCyc, so a group may be only a fragment of its pathway.

reaction | equation | compartment | EC | gene rule | PMID
Alcohol dehydrogenase (ethanol, NADP) | Ethanol + NADP+ <=> Acetaldehyde + H+ + NADPH | cytosol | 1.1.1.1, 1.1.1.184, 1.1.1.2 | WP_017801304.1 or WP_017801661.1 | -
Enolase | D-Glycerate 2-phosphate <=> H2O + Phosphoenolpyruvate | cytosol | 4.2.1.11 | WP_017803619.1 | -
Pyruvate kinase | ADP + H+ + Phosphoenolpyruvate => ATP + Pyruvate | cytosol | 2.7.1.40 | WP_017802170.1 or WP_026111805.1 or WP_026111945.1 | -
Pyruvate dehydrogenase | CoA + NAD+ + Pyruvate => Acetyl-CoA + CO2 + NADH | cytosol | 2.3.1.12 | WP_017800437.1 and WP_017800438.1 and WP_085939523.1 | -
Phosphoenolpyruvate synthase | ATP + H2O + Pyruvate => AMP + 2 H+ + Phosphoenolpyruvate + Phosphate | cytosol | 2.7.9.2 | WP_017802157.1 | -
Glucose-1-phosphatase | D-Glucose 1-phosphate + H2O => D-Glucose + Phosphate | periplasm | 3.1.3.10 | WP_071590530.1 | -
Phosphoglycerate mutase | D-Glycerate 2-phosphate <=> 3-Phospho-D-glycerate | cytosol | 5.4.2.12 | WP_017798857.1 or WP_017798871.1 or WP_017800561.1 | -
Phosphoglycerate kinase | 3-Phospho-D-glycerate + ATP <=> 3-Phospho-D-glyceroyl phosphate + ADP | cytosol | 2.7.2.3 | WP_017803260.1 or WP_017803506.1 | -
Glyceraldehyde-3-phosphate dehydrogenase | Glyceraldehyde 3-phosphate + NAD+ + Phosphate <=> 3-Phospho-D-glyceroyl phosphate + H+ + NADH | cytosol | 1.2.1.59 | WP_017799839.1 or WP_017802028.1 | -
Fructose-bisphosphate aldolase | D-Fructose 1,6-bisphosphate <=> Dihydroxyacetone phosphate + Glyceraldehyde 3-phosphate | cytosol | 4.1.2.13 | WP_017799398.1 or WP_017801224.1 or WP_017801225.1 or WP_017803507.1 | -
Triose-phosphate isomerase | Dihydroxyacetone phosphate <=> Glyceraldehyde 3-phosphate | cytosol | 5.3.1.1 | WP_017803260.1 or WP_026111753.1 | -
Fructose-bisphosphatase | D-Fructose 1,6-bisphosphate + H2O => D-Fructose 6-phosphate + Phosphate | cytosol | 3.1.3.11 | WP_017801064.1 or WP_017801532.1 | -
Phosphofructokinase | ATP + D-Fructose 6-phosphate => ADP + D-Fructose 1,6-bisphosphate + H+ | cytosol | 2.7.1.11 | WP_017801539.1 or WP_026111632.1 | -
Glucose-6-phosphate isomerase | D-Glucose 6-phosphate <=> D-Fructose 6-phosphate | cytosol | 5.3.1.9 | WP_017801693.1 | -
Glucose-1-phosphatase | D-Glucose 1-phosphate + H2O => D-Glucose + Phosphate | cytosol | 3.1.3.10 | WP_071590530.1 | -
Hexokinase (D-glucose:ATP) | ATP + D-Glucose => ADP + D-Glucose 6-phosphate + H+ | cytosol | 2.7.1.2 | WP_017799016.1 or WP_017799247.1 or WP_017802260.1 or WP_017803313.1 | -
Glucose-6-phosphate phosphatase | D-Glucose 6-phosphate + H2O => D-Glucose + Phosphate | cytosol | 3.1.3.9 | WP_017799305.1 or WP_017801141.1 | -
1,4-alpha-glucan branching enzyme (glycogen -> bglycogen) | Glycogen => Branching glycogen | cytosol | 2.4.1.18 | WP_017802965.1 | -
Glycogen phosphorylase | Branching glycogen + Phosphate => D-Glucose 1-phosphate | cytosol | 2.4.1.1 | WP_017802969.1 or WP_017802975.1 | -
Glucose-1-phosphate adenylyltransferase | ATP + D-Glucose 1-phosphate + H+ => ADPglucose + Diphosphate | cytosol | 2.7.7.27 | WP_017802967.1 | -
Glycogen synthase (ADPGlc) | ADPglucose => ADP + Glycogen + H+ | cytosol | 2.4.1.21 | WP_017801565.1 or WP_017802968.1 | -
Glycogen phosphorylase | Glycogen + Phosphate => D-Glucose 1-phosphate | cytosol | - | WP_017802969.1 or WP_017802975.1 | -
Glycogen debranching enzyme (bglycogen -> glycogen) | Branching glycogen => Glycogen | cytosol | 2.4.1.18 | WP_017802039.1 or WP_017802966.1 | -

Genes: WP_017801304.1, WP_017801661.1, WP_017803619.1, WP_017799398.1, WP_017801224.1, WP_017801225.1, WP_017803507.1, WP_017801064.1, WP_017801532.1, WP_071590530.1, WP_017799305.1, WP_017801141.1, WP_017799839.1, WP_017802028.1, WP_017802965.1, WP_017802969.1, WP_017802975.1, WP_017801565.1, WP_017802968.1, WP_017802039.1, WP_017802966.1, WP_017802967.1, WP_017799016.1, WP_017799247.1, WP_017802260.1, WP_017803313.1, WP_017800437.1, WP_017800438.1, WP_085939523.1, WP_017801539.1, WP_026111632.1, WP_017801693.1, WP_017803260.1, WP_017803506.1, WP_017798857.1, WP_017798871.1, WP_017800561.1, WP_017802157.1, WP_017802170.1, WP_026111805.1, WP_026111945.1, WP_026111753.1

Subsystem: Glycolysis / Gluconeogenesis